# Vesicle trafficking > post-Golgi trafficking > vesicle tethering > RAB-GTPase activities > B-class RAB GTPase

Organism: Secale cereale
Source: MapMan bin assignment (PLAZA 5.0)

Genes assigned to this bin (8):
GWHGASIY034935, GWHGASIY026740, GWHGASIY009975, GWHGASIY034927, GWHGASIY009279, GWHGASIY031975, GWHGASIY009275, GWHGASIY040768

Identifier: 22.3.4.1.2
Parent bin: Vesicle trafficking > post-Golgi trafficking > vesicle tethering > RAB-GTPase activities
